MapMan bin: Vesicle trafficking > post-Golgi trafficking > clathrin coated vesicle (CCV) machinery > CCV accessory factor activities > clathrin assembly protein (PICALM9)
Species: Trochodendron aralioides
Database: MapMan bin assignment (PLAZA 5.0)
Identifier: 22.3.1.8.5
Parent bin: Vesicle trafficking > post-Golgi trafficking > clathrin coated vesicle (CCV) machinery > CCV accessory factor activities

Genes assigned to this bin (2):
- TAR622G1381
- TAR629G1121
